Organism: Mycobacterium nonchromogenicum. Proteins placed by automatic annotation (unreviewed entries).

Sub-pathway: 1,4-dihydroxy-2-naphthoate from chorismate
Step 2 of 7: 2-succinyl-5-enolpyruvyl-6-hydroxy-3-cyclohexene-1-carboxylic-acid synthase (EC 2.2.1.9). Genes: menD (AWC18_10185, A0A1X1ZDB3)
  isochorismate + 2-oxoglutarate + H(+) = 5-enolpyruvoyl-6-hydroxy-2-succinyl-cyclohex-3-ene-1-carboxylate + CO2 [RHEA:25593]
Step 4 of 7: o-succinylbenzoate synthase (EC 4.2.1.113). Genes: menC (AWC18_10170, A0A1X1ZCW6)
  (1R,6R)-6-hydroxy-2-succinyl-cyclohexa-2,4-diene-1-carboxylate = 2-succinylbenzoate + H2O [RHEA:10196]
Step 6 of 7: 1,4-dihydroxy-2-naphthoyl-CoA synthase (EC 4.1.3.36). Genes: menB (AWC18_10160, A0A1X1ZD65)
  2-succinylbenzoyl-CoA + H(+) = 1,4-dihydroxy-2-naphthoyl-CoA + H2O [RHEA:26562]

Pathway: 1,4-dihydroxy-2-naphthoate biosynthesis (quinol/quinone metabolism) in Mycobacterium nonchromogenicum.
